EMBL GEMs Planktothrix paucivesiculata PCC 9631: genome-scale metabolic model of Planktothrix paucivesiculata PCC 9631
Built automatically with CarveMe from the RefSeq genome (Machado et al. 2018, PMID 30192979).

The model has 1257 reactions, 966 metabolites and 700 genes. Metabolites by compartment: cytosol 731, periplasm 135, extracellular space 100.
The model file names no subsystems; reactions are grouped by the subsystem or pathway that their identifiers have in BiGG, VMH, KEGG or MetaCyc, so a group may be only a fragment of its pathway.

Subsystems (reactions, genes):
- Cofactor and Prosthetic Group Biosynthesis: 111, 94
- Exchange and demand reactions: 103, 0
- Cell Envelope Biosynthesis: 101, 40
- Glycerophospholipid metabolism: 95, 15
- Nucleotide Salvage Pathway: 79, 59
- Transport, Inner Membrane: 78, 35
- Alternate Carbon Metabolism: 64, 56
- Transport, Outer Membrane Porin: 48, 1
- Transport: 46, 47
- Arginine and proline metabolism: 28, 24
- Inorganic Ion Transport and Metabolism: 28, 42
- Membrane Lipid Metabolism: 27, 11
- Murein Recycling: 26, 13
- Glycolysis / Gluconeogenesis: 25, 35
- Purine and Pyrimidine Biosynthesis: 22, 25
- Valine, leucine, and isoleucine metabolism: 19, 15
- Transport, extracellular: 19, 9
- Tyrosine, Tryptophan, and Phenylalanine Metabolism: 17, 23
- Membrane Metabolism: 13, 5
- Reactions with no subsystem: 12, 12
- Pentose phosphate pathway: 12, 12
- Threonine and Lysine Metabolism: 11, 12
- Oxidative Phosphorylation: 11, 29
- Murein Biosynthesis: 11, 4
- Pyruvate metabolism: 10, 6
- Cysteine Metabolism: 10, 17
- Nitrogen metabolism: 10, 9
- Histidine metabolism: 10, 10
- Folate Metabolism: 10, 10
- Transport, Outer Membrane: 9, 1
- Glycine and Serine Metabolism: 9, 8
- Methionine Metabolism: 9, 7
- Nucleotides and nucleic acids: 6, 3
- Aromatic Compounds Degradation, B Ketoadipate pathway: 6, 2
- Citric Acid Cycle: 6, 8
- Lysine metabolism: 6, 4
- Fatty acid activation: 6, 2
- Glutamate metabolism: 6, 7
- Galactose metabolism: 5, 2
- Alanine and Aspartate Metabolism: 5, 7
- Carbohydrates and related molecules: 5, 1
- Aromatic Compound degradation: 5, 0
- Amino acids and related molecules: 5, 4
- Glyoxylate and dicarboxylate metabolism: 5, 8
- Anaplerotic Reactions: 5, 5
- Methylglyoxal Metabolism: 4, 6
- Glyoxylate Metabolism: 4, 5
- Riboflavin metabolism: 3, 4
- Other Amino Acid Metabolism: 3, 2
- Nucleotide Metabolism: 3, 3
- Vitamins and Cofactor Biosynthesis: 3, 3
- Pyrimidine metabolism: 3, 2
- Pyrimidine catabolism: 3, 2
- Terpenoid backbone biosynthesis: 3, 2
- Central Metabolism: 3, 5
- Glucan Metabolism: 3, 1
- Amino Acid Metabolism: 3, 3
- Glycerolipid metabolism: 2, 2
- Alternate Carbon and Nitrogen source, Amines and Polyamines Metabolism: 2, 1
- Glycine, serine and threonine metabolism: 2, 0
- cyanophycin metabolism: 2, 2
- Membrane bioenergetics: 2, 1
- Folate biosynthesis: 2, 1
- Polyprenyl Metabolism: 2, 1
- Fructose and mannose metabolism: 2, 3
- Glutathione metabolism: 2, 2
- Photosynthesis: 2, 4
- Propanoate metabolism: 2, 1
- Biomass and maintenance functions: 2, 3
- Gluconeogenesis: 2, 2
- Respiration: 2, 2
- Energy Metabolism: 2, 2
- Glycogen and sucrose metabolism: 2, 2
- Benzoate degradation: 1, 0
- Thiamine metabolism: 1, 1
- IMP Biosynthesis: 1, 2
- Redox Metabolism: 1, 1
- Ubiquinone Biosynthesis: 1, 1
- Putative Transporters: 1, 0
- Valine, leucine and isoleucine degradation: 1, 0
- Cellulose Metabolism: 1, 1
- Fatty Acid Degradation: 1, 1
- Fatty Acid Metabolism: 1, 0
- Hydrogen production: 1, 5
- Lipids: 1, 0
- Butanoate metabolism: 1, 3
- Glycine, serine, alanine, and threonine metabolism: 1, 1
- Starch and sucrose metabolism: 1, 1
- Inositol phosphate metabolism: 1, 1
- 1 2 Propanediol Catabolism: 1, 1
- Inositol Metabolism: 1, 1
- NAD Metabolism: 1, 1
- Purine metabolism: 1, 1
- Other: 1, 0
- TCA cycle: 1, 2
- Calvin cycle/Pentose phosphate pathway: 1, 1
- Carbon fixation: 1, 2
- Nucleotides: 1, 1
- Cofactor Metabolism: 1, 1
- Sulfur metabolism: 1, 0
- Sulfur Cysteine and methionine metabolism: 1, 1
- Lipopolysaccharide biosynthesis: 1, 1
- Cofactor and Prosthetic Group Metabolism: 1, 2
- Tryptophan metabolism: 1, 2
- Aminosugar metabolism: 1, 1
- UREA CYCLE: 1, 7

Biomass reaction Biomass reaction: 0.000215957 10-Formyltetrahydrofolate + 0.497466 L-Alanine + 0.000215957 S-Adenosyl-L-methionine + 0.286451 L-Arginine + 0.233442 L-Asparagine + 0.233442 L-Aspartate + 52.4155 ATP + 0.00504062 Calcium + 0.00504062 Chloride + 0.000557809 Coenzyme A + 9.68419e-05 Co2+ + 0.129292 CTP + 0.000686609 Cu2+ + 0.0886878 L-Cysteine + 0.0253397 DATP + 0.0261638 DCTP + 0.0261638 DGTP + 0.0253397 DTTP + 0.000215957 Flavin adenine dinucleotide oxidized + 0.00650293 Fe2+ + 0.00756142 Fe3+ + 0.254849 L-Glutamine + 0.254849 L-Glutamate + 0.59329 Glycine + 0.208303 GTP + 47.0666 H2O + 0.0917461 L-Histidine + 0.281354 L-Isoleucine + 0.189029 Potassium + 0.436303 L-Leucine + 0.332324 L-Lysine + 0.148832 L-Methionine + 0.00840103 Magnesium + 0.000215957 5,10-Methylenetetrahydrofolate + 0.000669178 Mn2+ + 9.68419e-05 Menaquinol 8 + 0.00177318 Nicotinamide adenine dinucleotide + 0.000432883 Nicotinamide adenine dinucleotide phosphate + 0.179414 L-Phenylalanine + 0.214074 L-Proline + 0.000215957 Pyridoxal 5'-phosphate + 0.000215957 Riboflavin + 0.208977 L-Serine + 0.004201 Sulfate + 0.000215957 5,6,7,8-Tetrahydrofolate + 0.000215957 Thiamine diphosphate + 0.245675 L-Threonine + 0.0550478 L-Tryptophan + 0.133541 L-Tyrosine + 0.0968419 Undecaprenyl-diphospho-N-acetylmuramoyl-(N-acetylglucosamine)-L-ala-D-glu-meso-2,6-diaminopimeloyl-D-ala-D-ala + 0.139553 UTP + 0.409798 L-Valine + 0.000330231 Zinc => 52.2462 ADP + 52.2462 H+ + 52.242 Phosphate + 0.749462 Diphosphate